Pyridoxal 5'-phosphate salvage in Brevibacterium marinum

Class: Cofactor metabolism. Proteins placed by automatic annotation (unreviewed entries).

Sub-pathway: pyridoxal 5'-phosphate from pyridoxine 5'-phosphate
Step 1 of 1: pyridoxal 5'-phosphate synthase (EC 1.4.3.5). Genes: pdxH (BKA07_001288, A0A846S007)
  pyridoxine 5'-phosphate + O2 = pyridoxal 5'-phosphate + H2O2 [RHEA:15149]
  pyridoxamine 5'-phosphate + O2 + H2O = pyridoxal 5'-phosphate + H2O2 + NH4(+) [RHEA:15817]
